# AALP_AA7G070500 targets

Organism: Arabis alpina
Source: PlantRegMap
Method: promoter motif matches that lie in conserved elements or pass the FunTFBS conservation filter

Targets with a functional binding site (FunTFBS) (15):
AALP_AA1G120100, AALP_AA1G246900, AALP_AA2G017100, AALP_AA3G150500, AALP_AA4G128500, AALP_AA4G226900, AALP_AA5G019600, AALP_AA5G193800, AALP_AA6G326300, AALP_AA7G102800, AALP_AA8G126300, AALP_AA8G273600, AALP_AA8G384500, AALP_AAs55560U000100, AALP_AAs66747U000200

Targets with a motif in a conserved element (110):
AALP_AA1G027700, AALP_AA1G115700, AALP_AA1G134300, AALP_AA1G185200, AALP_AA1G197800, AALP_AA1G197900, AALP_AA1G207300, AALP_AA1G209500, AALP_AA1G263000, AALP_AA1G267600, AALP_AA1G274000, AALP_AA1G276000, AALP_AA1G312100, AALP_AA1G312800, AALP_AA1G335100, AALP_AA2G010400, AALP_AA2G010800, AALP_AA2G024300, AALP_AA2G025900, AALP_AA2G041000, AALP_AA2G050600, AALP_AA2G094700, AALP_AA2G109500, AALP_AA2G137800, AALP_AA2G145200,
AALP_AA2G145300, AALP_AA2G147000, AALP_AA2G174400, AALP_AA2G186800, AALP_AA2G196100, AALP_AA2G218400, AALP_AA3G004200, AALP_AA3G041100, AALP_AA3G042000, AALP_AA3G045100, AALP_AA3G063600, AALP_AA3G077900, AALP_AA3G089500, AALP_AA3G092400, AALP_AA3G092500, AALP_AA3G139500, AALP_AA3G188700, AALP_AA3G217100, AALP_AA3G232400, AALP_AA3G234600, AALP_AA3G276500, AALP_AA3G310900, AALP_AA3G341400, AALP_AA3G343200, AALP_AA4G005200,
AALP_AA4G029000, AALP_AA4G122700, AALP_AA4G124600, AALP_AA4G155600, AALP_AA4G241100, AALP_AA4G268000, AALP_AA5G010000, AALP_AA5G031100, AALP_AA5G040200, AALP_AA5G092800, AALP_AA5G106000, AALP_AA5G125300, AALP_AA5G145000, AALP_AA5G145100, AALP_AA5G145500, AALP_AA5G145600, AALP_AA5G232700, AALP_AA5G267200, AALP_AA5G288100, AALP_AA6G004600, AALP_AA6G248800, AALP_AA6G322000, AALP_AA6G343100, AALP_AA7G014700, AALP_AA7G080800,
AALP_AA7G113000, AALP_AA7G125000, AALP_AA7G146900, AALP_AA7G229500, AALP_AA7G240400, AALP_AA7G264300, AALP_AA8G062100, AALP_AA8G106500, AALP_AA8G130900, AALP_AA8G141200, AALP_AA8G146800, AALP_AA8G148800, AALP_AA8G150700, AALP_AA8G159500, AALP_AA8G211600, AALP_AA8G241700, AALP_AA8G249100, AALP_AA8G275200, AALP_AA8G348700, AALP_AA8G377300, AALP_AA8G477800, AALP_AA8G483400, AALP_AA8G501400, AALP_AA8G502700, AALP_AA8G517000,
AALP_AAs40498U000300, AALP_AAs41122U000100, AALP_AAs42556U000900, AALP_AAs42668U000100, AALP_AAs47561U001000, AALP_AAs48252U000500, AALP_AAs51619U000200, AALP_AAs53426U000100, AALP_AAs59949U000200, AALP_AAs68475U000200
